Organism: Zea mays B73
Source: MaizeGDB_E2P2_B73 E2P2 pathway table (computationally predicted pathway/genome database)

Reactions in order:
1. α-linolenate + NADPH + dioxygen + H+ => (9Z,12Z)-15,16-epoxyoctadeca-9,12-dienoate + NADP+ + H2O (EC 1.14.13)
   no enzyme is linked to this step in the database
2. (9Z,12Z)-15,16-epoxyoctadeca-9,12-dienoate + H2O => (9Z,12Z)-15,16-dihydroxyoctadeca-9,12-dienoate (EC 3.3.2.10)
   no enzyme is linked to this step in the database
3. α-linolenate + dioxygen + NADPH + H+ => (12Z,15Z)-9,10-epoxyoctadeca-12,15-dienoate + NADP+ + H2O (EC 1.14.13)
   no enzyme is linked to this step in the database
4. (12Z,15Z)-9,10-epoxyoctadeca-12,15-dienoate + H2O => (12Z,15Z)-9,10-dihydroxyoctadeca-12,15-dienoate (EC 3.3.2.10)
   no enzyme is linked to this step in the database
5. α-linolenate + dioxygen + NADPH + H+ => (9Z,15Z)-12,13-epoxy-octadeca-9,15-dienoate + NADP+ + H2O (EC 1.14.13)
   no enzyme is linked to this step in the database
6. (9Z,15Z)-12,13-epoxy-octadeca-9,15-dienoate + H2O => (9Z,15Z)-12,13-dihydroxyoctadeca-9,15-dienoate (EC 3.3.2.10)
   no enzyme is linked to this step in the database
7. a [glycerolipid]-linoleate + 2 ferrocytochrome b5 + dioxygen + 2 H+ => a [glycerolipid]-vernolate + 2 ferricytochrome b5 + H2O (EC 1.14.18)
   no enzyme is linked to this step in the database
8. vernolate + NADPH + dioxygen + H+ => 9,10-12,13-diepoxyoctadecanoate + NADP+ + H2O (EC 1.14.13)
   no enzyme is linked to this step in the database
9. vernolate + H2O => (9Z)-12,13-dihydroxyoctadeca-9-enoate (EC 3.3.2.10)
   enzyme: soluble epoxide hydrolase, encoded by Zm00001eb032970, Zm00001eb032990, Zm00001eb044590, Zm00001eb063510, Zm00001eb084020, Zm00001eb127750, Zm00001eb134120, Zm00001eb158470, Zm00001eb158950, Zm00001eb211290, Zm00001eb211300, Zm00001eb220910, Zm00001eb284330, Zm00001eb397100, Zm00001eb408720
10. (9Z)-12,13-dihydroxyoctadeca-9-enoate + dioxygen + NADPH + H+ => (9Z)-12,13,17-trihydroxyoctadeca-9-enoate + NADP+ + H2O (EC 1.14.13)
   no enzyme is linked to this step in the database
11. oleate + NADPH + dioxygen + H+ => 9,10-epoxystearate + NADP+ + H2O (EC 1.14.13)
   no enzyme is linked to this step in the database

Genes (15): Zm00001eb032970, Zm00001eb032990, Zm00001eb044590, Zm00001eb063510, Zm00001eb084020, Zm00001eb127750, Zm00001eb134120, Zm00001eb158470, Zm00001eb158950, Zm00001eb211290, Zm00001eb211300, Zm00001eb220910, Zm00001eb284330, Zm00001eb397100, Zm00001eb408720

Pathway name: poly-hydroxy fatty acids biosynthesis

Identifier: PWY-6710
Synonyms: free fatty acid epoxidation via a P450
Pathway class: Hydroxylated Fatty Acid Biosynthesis
Linked pathways: 9,10-epoxystearate -> cutin biosynthesis
Evidence in the reference record: experimental
References: PMID 19120447

Summary (from the reference record of this pathway):
An Arabidopsis cytochrome P450, CYP77A4, was shown to catalyze expoxidation of free fatty acids, the first one of its kind characterized in plants [PMID 19120447]. The epoxides can be further metabolized by epoxide hydrolases and fatty acid hydroxylases to diols and poly-hydroxy fatty acids. Some of the derived metabolites are cutin monomers, i.e. 18-hydroxy-9,10-epoxystearate (see cutin biosynthesis), some others have antifungal properties possibly involved in plant defense, i.e. 12,13,17-trihydroxyoctadeca-9-enoate.
